Tricarboxylic acid cycle in Hallella multisaccharivorax DSM 17128

Class: Carbohydrate metabolism. Proteins placed by automatic annotation (unreviewed entries).

Sub-pathway: isocitrate from oxaloacetate
Step 1 of 2: citrate synthase (unknown stereospecificity) (EC 2.3.3.16); citrate (Si)-synthase (EC 2.3.3.1). Genes: Premu_1396 (F8NAS6)
  oxaloacetate + acetyl-CoA + H2O = citrate + CoA + H(+) [RHEA:16845]
Step 2 of 2: aconitate hydratase (EC 4.2.1.3). Genes: Premu_1398 (F8NAS8)
  citrate = D-threo-isocitrate [RHEA:10336]

Sub-pathway: succinate from succinyl-CoA (ligase route)
Step 1 of 1: succinate--CoA ligase (ADP-forming) (EC 6.2.1.5); succinate--CoA ligase (GDP-forming) (EC 6.2.1.4). Genes: sucC (Premu_0744, F8N6J1), sucD (Premu_0745, F8N6J2)
  succinate + ATP + CoA = succinyl-CoA + ADP + phosphate [RHEA:17661]
  GTP + succinate + CoA = succinyl-CoA + GDP + phosphate [RHEA:22120]
